Organism: Parvibacter caecicola. Proteins placed by automatic annotation (unreviewed entries).

Sub-pathway: GMP from XMP (L-Gln route)
Step 1 of 1: GMP synthase (glutamine-hydrolyzing) (EC 6.3.5.2). Genes: guaA (E5982_02830, A0A4T9TAD7)
  XMP + L-glutamine + ATP + H2O = GMP + L-glutamate + AMP + diphosphate + 2 H(+) [RHEA:11680]

Not placed at a step:
Other members. Genes: guaA (E5982_03045, A0A4T9T849)

Pathway: GMP biosynthesis (purine metabolism) in Parvibacter caecicola.
